Organism: Thellungiella parvula
Source: TparvulaCyc enzyme list, placed on PMN pathways by enzyme name (computationally predicted pathway/genome database)

Reactions in order:
1. 5 H+ [in] + NADH [in] + a ubiquinone <=> 4 H+ [out] + NAD+ [in] + a ubiquinol (EC 7.1.1.2; location: inner membrane (sensu Gram-negative Bacteria))
   enzyme: NADH:ubiquinone oxidoreductase (H+-transporting), encoded by TP_UN1596_001, TP_UN1854_001, TP3G16520, TP3G25270, TP3G25560, TP3G25570, TP3G25610, TP3G25630, TP3G25750, TP3G25780, TP3G25800, TP3G25870, TP3G25940, TP3G33600, TP4G10520, TP4G13950, TP4G15520, TP6G31830, TP6G34370, TP4G24480, TP6G38070, TP4G29630, TP5G00730, TP5G04900, TP7G15010, TP5G13330, TP7G18580, TP1G03460, TP5G20260, TP5G20290, TP5G22300, TP1G14840, TP1G17430, TP5G25940, TP7G25950, TP1G34390, TP1G36030, TP5G34060, TP2G13460, TP6G02490, TP2G16950, TP2G26590, TP2G29060, TP2G30220, TP3G02140, TP3G07060, TP6G15000, TP3G10480, TP_UN0736_001
   enzyme: NADH:ubiquinone oxidoreductase, encoded by TP6G27250, TP4G12550, TP6G34130, TP7G19610, TP5G17130, TP1G05950, TP7G26180, TP6G03920
2. a ubiquinol + 2 oxidized c-type cytochrome [out] => 2 H+ [out] + a ubiquinone + 2 reduced c-type cytochrome [out] (EC 7.1.1.8)
   enzyme: ubiquinol-cytochrome C oxidoreductase, encoded by TP3G14830, TP3G25700, TP6G30590, TP7G01100, TP1G38620, TP2G16370, TP3G01150
3. dioxygen [in] + 8 H+ [in] + 4 reduced c-type cytochrome [out] => 4 H+ [out] + 2 H2O [in] + 4 oxidized c-type cytochrome [out] (EC 7.1.1.9)
   enzyme: cytochrome c oxidase, encoded by TP3G14910, TP3G16930, TP3G17080, TP3G18750, TP6G20790, TP3G19510, TP3G19960, TP3G20450, TP6G21290, TP3G21000, TP3G22660, TP3G22930, TP3G23460, TP3G23550, TP3G25640, TP3G25670, TP6G23070, TP3G25680, TP3G25790, TP3G27000, TP3G28930, TP3G30530, TP6G24860, TP4G00230, TP6G25370, TP4G01100, TP6G27260, TP4G04850, TP4G04980, TP4G05620, TP4G09880, TP4G10430, TP6G28720, TP6G28770, TP4G12460, TP6G30720, TP6G30760, TP4G16020, TP4G16110, TP4G16670, TP4G17310, TP4G19010, TP4G19260, TP4G19630, TP4G19640, TP6G34390, TP6G34410, TP6G34650, TP4G23030, TP4G23410, TP6G36320, TP4G25050, TP4G25490, TP4G26960, TP4G27390, TP6G38040, TP4G28110, TP4G29220, TP6G38910, TP5G00180, TP5G00630, TP5G01010, TP5G02210, TP7G01310, TP7G01510, TP5G04280, TP7G02330, TP7G02620, TP7G02630, TP5G05170, TP5G06000, TP7G04540, TP7G07880, TP7G11360, TP5G08390, TP5G08990, TP7G11860, TP5G09690, TP7G12970, TP7G13000, TP5G10910, TP7G13980, TP5G11740, TP5G12340, TP5G12380, TP5G12900, TP7G15020, TP5G12930, TP5G13510, TP7G17240, TP7G17450, TP7G17570, TP5G14350, TP7G17910, TP7G17940, TP1G02470, TP5G14920, TP7G18840, TP1G03680, TP7G19150, TP1G04560, TP1G04940, TP1G04960, TP7G19370, TP1G06730, TP1G07790, TP1G07830, TP7G20820, TP1G08930, TP1G11900, TP1G13870, TP7G23290, TP1G14630, TP5G24070, TP1G15740, TP1G16430, TP1G17560, TP1G18000, TP1G20880, TP1G21880, TP1G22860, TP5G26580, TP1G24890, TP5G26640, TP1G27230, TP1G27480, TP1G27640, TP1G28470, TP1G28780, TP1G29400, TP1G33310, TP1G35570, TP1G37120, TP1G37970, TP1G40100, TP5G29560, TP7G28610, TP5G29750, TP7G28950, TP2G00450, TP2G02380, TP7G30220, TP7G30240, TP2G04830, TP2G06020, TP2G06170, TP7G30920, TP5G32150, TP5G32350, TP7G31850, TP7G32900, TP5G35580, TP7G34620, TP7G35040, TP2G08600, TP2G09040, TP2G11290, TP7G35650, TP2G12180, TP2G12970, TP7G35930, TP2G13860, TP2G14020, TP2G14300, TP2G14680, TP7G36350, TP2G15190, TP2G15750, TP2G15920, TP2G17310, TP2G17820, TP2G19300, TP2G20390, TP6G04470, TP2G24530, TP2G24780, TP2G25000, TP_UN0015_010, TP2G28670, TP_UN0026_001, TP2G30210, TP2G30230, TP2G30270, TP3G00470, TP3G01390, TP6G09870, TP3G02560, TP3G03600, TP6G12540, TP3G04090, TP3G04220, TP_UN0157_002, TP6G13150, TP3G07240, TP3G07490, TP6G14800, TP6G15010, TP3G09690, TP3G10930, TP3G11960, TP3G12100, TP3G12960, TP6G17650, TP3G13340, TP3G13940, TP_UN1244_001, TP3G14250
4. a ubiquinone + succinate [in] => a ubiquinol + fumarate [in] (EC 1.3.5.1; location: inner membrane (sensu Gram-negative Bacteria))
   enzyme: succinate:quinone oxidoreductase, encoded by TP3G31870, TP6G33770, TP4G28540, TP7G01210, TP5G14130, TP1G07130, TP2G16570, TP2G25760

Genes (279): TP_UN1596_001, TP_UN1854_001, TP3G16520, TP3G25270, TP3G25560, TP3G25570, TP3G25610, TP3G25630, TP3G25750, TP3G25780, TP3G25800, TP3G25870, TP3G25940, TP3G33600, TP6G27250, TP4G10520, TP4G12550, TP4G13950, TP4G15520, TP6G31830, TP6G34130, TP6G34370, TP4G24480, TP6G38070, TP4G29630, TP5G00730, TP5G04900, TP7G15010, TP5G13330, TP7G18580, TP1G03460, TP7G19610, TP5G17130, TP1G05950, TP5G20260, TP5G20290, TP5G22300, TP1G14840, TP1G17430, TP5G25940, TP7G25950, TP7G26180, TP1G34390, TP1G36030, TP5G34060, TP2G13460, TP6G02490, TP2G16950, TP6G03920, TP2G26590, TP2G29060, TP2G30220, TP3G02140, TP3G07060, TP6G15000, TP3G10480, TP_UN0736_001, TP3G14830, TP3G25700, TP6G30590, TP7G01100, TP1G38620, TP2G16370, TP3G01150, TP3G14910, TP3G16930, TP3G17080, TP3G18750, TP6G20790, TP3G19510, TP3G19960, TP3G20450, TP6G21290, TP3G21000, TP3G22660, TP3G22930, TP3G23460, TP3G23550, TP3G25640, TP3G25670, TP6G23070, TP3G25680, TP3G25790, TP3G27000, TP3G28930, TP3G30530, TP6G24860, TP4G00230, TP6G25370, TP4G01100, TP6G27260, TP4G04850, TP4G04980, TP4G05620, TP4G09880, TP4G10430, TP6G28720, TP6G28770, TP4G12460, TP6G30720, TP6G30760, TP4G16020, TP4G16110, TP4G16670, TP4G17310, TP4G19010, TP4G19260, TP4G19630, TP4G19640, TP6G34390, TP6G34410, TP6G34650, TP4G23030, TP4G23410, TP6G36320, TP4G25050, TP4G25490, TP4G26960, TP4G27390, TP6G38040, TP4G28110, TP4G29220, TP6G38910, TP5G00180, TP5G00630, TP5G01010, TP5G02210, TP7G01310, TP7G01510, TP5G04280, TP7G02330, TP7G02620, TP7G02630, TP5G05170, TP5G06000, TP7G04540, TP7G07880, TP7G11360, TP5G08390, TP5G08990, TP7G11860, TP5G09690, TP7G12970, TP7G13000, TP5G10910, TP7G13980, TP5G11740, TP5G12340, TP5G12380, TP5G12900, TP7G15020, TP5G12930, TP5G13510, TP7G17240, TP7G17450, TP7G17570, TP5G14350, TP7G17910, TP7G17940, TP1G02470, TP5G14920, TP7G18840, TP1G03680, TP7G19150, TP1G04560, TP1G04940, TP1G04960, TP7G19370, TP1G06730, TP1G07790, TP1G07830, TP7G20820, TP1G08930, TP1G11900, TP1G13870, TP7G23290, TP1G14630, TP5G24070, TP1G15740, TP1G16430, TP1G17560, TP1G18000, TP1G20880, TP1G21880, TP1G22860, TP5G26580, TP1G24890, TP5G26640, TP1G27230, TP1G27480, TP1G27640, TP1G28470, TP1G28780, TP1G29400, TP1G33310, TP1G35570, TP1G37120, TP1G37970, TP1G40100, TP5G29560, TP7G28610, TP5G29750, TP7G28950, TP2G00450, TP2G02380, TP7G30220, TP7G30240, TP2G04830, TP2G06020, TP2G06170, TP7G30920, TP5G32150, TP5G32350, TP7G31850, TP7G32900, TP5G35580, TP7G34620, TP7G35040, TP2G08600, TP2G09040, TP2G11290, TP7G35650, TP2G12180, TP2G12970, TP7G35930, TP2G13860, TP2G14020, TP2G14300, TP2G14680, TP7G36350, TP2G15190, TP2G15750, TP2G15920, TP2G17310, TP2G17820, TP2G19300, TP2G20390, TP6G04470, TP2G24530, TP2G24780, TP2G25000, TP_UN0015_010, TP2G28670, TP_UN0026_001, TP2G30210, TP2G30230, TP2G30270, TP3G00470, TP3G01390, TP6G09870, TP3G02560, TP3G03600, TP6G12540, TP3G04090, TP3G04220, TP_UN0157_002, TP6G13150, TP3G07240, TP3G07490, TP6G14800, TP6G15010, TP3G09690, TP3G10930, TP3G11960, TP3G12100, TP3G12960, TP6G17650, TP3G13340, TP3G13940, TP_UN1244_001, TP3G14250, TP3G31870, TP6G33770, TP4G28540, TP7G01210, TP5G14130, TP1G07130, TP2G16570, TP2G25760

The pathway described above is: aerobic respiration I (cytochrome c)

Identifier: PWY-3781
Pathway class: Aerobic Respiration; Electron Transfer Chains
Evidence in the reference record: computational

Summary (from the reference record of this pathway):
NADH and FADH2 are formed in the glycolytic and TCA cycles. Each of these energy-rich molecules has a pair of electrons with high transfer potential. The free energy liberated during transfer of those electrons can be used for synthesizing ATP. This electron transfer is performed by a series of four large electron carriers complexes also known as complex I-IV (electron transport chain or respiratory chain), present in the inner mitochondrial membrane. These complexes facilitate the passage of electrons from lower to higher redox potentials. Of those complexes, complex I and II are involved in the oxidation of NADH and FADH2. The flow of electrons resulting from this oxidation causes protons to be pumped from the matrix side to the intermembrane space. This flow generates a proton-motive force composed of a pH gradient and a membrane potential. Those protons flow back into the matrix through various routes. Particularly, protons flow back through the ATP-synthesizing complex embedded in the mitochondrial membrane leading to the synthesis of ATP. Aerobic respiration combines the transport of electrons resulting from the oxidation of NADH and FADH2, paralleled with the creation of a proton gradient and accompanying membrane potential, leading to the synthesis of ATP.
